Solute transport > carrier-mediated transport > VIT family > metal cation transporter (VIT)
Lotus japonicus, MapMan bin assignment (MapMan store resource 543)

Identifier: 24.2.12.1
Parent bin: Solute transport > carrier-mediated transport > VIT family

Genes assigned to this bin (3):
- lotjagi1g1v0016300
- lotjagi1g1v0469900
- lotjagi4g1v0458600
